Organism: Lotus japonicus
Source: MapMan bin assignment (MapMan store resource 543)

Genes assigned to this bin (5):
lotjagi1g1v0077500, lotjagi3g1v0033400, lotjagi5g1v0077900, lotjagi6g1v0075700, lotjagi6g1v0113200

MapMan bin: Protein modification > phosphorylation > TKL protein kinase superfamily > protein kinase (Crinkly-like)
Identifier: 18.4.1.26
Parent bin: Protein modification > phosphorylation > TKL protein kinase superfamily
